# Chromatin organisation

Organism: Brachypodium distachyon
Source: MapMan bin assignment (PLAZA 5.0)

Chromatin organisation > chromatin structure (66):
Bradi1g29733, Bradi1g48658, Bradi1g50822, Bradi1g77229, Bradi2g22985, Bradi2g23004, Bradi2g37331, Bradi4g06038, Bradi4g37339, Bradi5g09841, Bradi5g19359, LOC100821521, LOC100823199, LOC100823315, LOC100823508, LOC100823811, LOC100823859, LOC100823983, LOC100824097, LOC100824636, LOC100824697, LOC100825064, LOC100826679, LOC100826987, LOC100827576,
LOC100828576, LOC100828728, LOC100828791, LOC100829258, LOC100829289, LOC100829292, LOC100829326, LOC100829543, LOC100829931, LOC100829959, LOC100830394, LOC100830542, LOC100830704, LOC100831736, LOC100831894, LOC100833820, LOC100833883, LOC100834570, LOC100834710, LOC100834711, LOC100836331, LOC100837284, LOC100837337, LOC100837970, LOC100838029,
LOC100838395, LOC100839381, LOC100840870, LOC100840958, LOC100841029, LOC100841093, LOC100841401, LOC100842023, LOC100842658, LOC100842665, LOC100844075, LOC100845838, LOC100846031, LOC100846160, LOC100846675, LOC104584387

Chromatin organisation > histone chaperone activities (29):
Bradi4g07831, LOC100836800, LOC100836889, LOC100825262, LOC100834908, LOC100837145, LOC100825569, LOC100823822, LOC100827726, LOC100828910, LOC100821844, LOC100822727, LOC100842169, LOC100836453, LOC100827771, LOC100826032, Bradi3g18490, LOC100832278, Bradi5g15693, LOC100830242, LOC100843662, LOC100826997, LOC100821065, LOC100823566, LOC100844232,
LOC100843160, LOC100821997, LOC100846224, LOC100828217

Chromatin organisation > post-translational histone modification (166):
Bradi1g05251, Bradi1g33450, Bradi1g35168, Bradi3g17950, Bradi3g48981, Bradi3g52818, Bradi4g19168, LOC100821112, LOC100821235, LOC100821432, LOC100822033, LOC100822053, LOC100822143, LOC100822167, LOC100822574, LOC100822625, LOC100823075, LOC100823715, LOC100823807, LOC100824236, LOC100824948, LOC100824976, LOC100825285, LOC100825334, LOC100825598,
LOC100825718, LOC100825778, LOC100826085, LOC100826226, LOC100826274, LOC100826287, LOC100826316, LOC100826505, LOC100826668, LOC100827040, LOC100827690, LOC100828086, LOC100828108, LOC100828330, LOC100828374, LOC100828557, LOC100828611, LOC100828664, LOC100828770, LOC100829017, LOC100829070, LOC100829097, LOC100829121, LOC100829148, LOC100829192,
LOC100829290, LOC100829392, LOC100829404, LOC100829546, LOC100829723, LOC100829872, LOC100829940, LOC100830135, LOC100830499, LOC100830519, LOC100830578, LOC100830626, LOC100830942, LOC100831249, LOC100831285, LOC100831369, LOC100831374, LOC100831501, LOC100831618, LOC100831763, LOC100831951, LOC100831969, LOC100832120, LOC100832190, LOC100832243,
LOC100832275, LOC100832343, LOC100832813, LOC100832822, LOC100832825, LOC100832831, LOC100832902, LOC100832918, LOC100833000, LOC100833122, LOC100833159, LOC100833378, LOC100833413, LOC100833549, LOC100833556, LOC100833692, LOC100833736, LOC100833829, LOC100833980, LOC100834175, LOC100834519, LOC100834631, LOC100834709, LOC100834752, LOC100835285,
LOC100835298, LOC100835429, LOC100835511, LOC100835633, LOC100835742, LOC100836224, LOC100836246, LOC100836701, LOC100836980, LOC100836999, LOC100837145, LOC100837286, LOC100837781, LOC100837788, LOC100838091, LOC100838109, LOC100838165, LOC100838409, LOC100838419, LOC100838564, LOC100838700, LOC100839189, LOC100839256, LOC100839458, LOC100839461,
LOC100839490, LOC100839528, LOC100839617, LOC100839766, LOC100839831, LOC100839939, LOC100840043, LOC100840397, LOC100840641, LOC100840926, LOC100841603, LOC100841839, LOC100841894, LOC100842480, LOC100843116, LOC100843376, LOC100843412, LOC100843473, LOC100843629, LOC100843648, LOC100844116, LOC100844359, LOC100844367, LOC100844373, LOC100844718,
LOC100845102, LOC100845295, LOC100845315, LOC100845345, LOC100845513, LOC100845854, LOC100845890, LOC100845937, LOC100846057, LOC100846111, LOC100846250, LOC100846366, LOC100846593, LOC100846606, LOC100846702, LOC112270730

Chromatin organisation > nucleosome remodeling (94):
LOC100845197 LOC100836243 LOC100844834 LOC100834216 LOC100843729 LOC100845251 LOC100831864 LOC100835511 LOC100844696 LOC100827623 LOC100822641 LOC100832040 LOC100834167 LOC100838217 LOC100825181 LOC100844166 LOC100839485 LOC100844087 LOC100826108 LOC100824601 LOC100843373 LOC100835802 LOC100841675 LOC100835477 LOC100836141
LOC100841967 LOC100822874 LOC100822490 LOC100842169 LOC100844565 LOC100828132 LOC100830901 LOC100842636 LOC100841541 LOC100822072 LOC100842627 LOC100842810 LOC100828557 LOC100838307 LOC100835235 LOC100841065 LOC100835666 LOC100830977 LOC100821616 LOC100822766 LOC100843552 LOC100832204 LOC100833895 LOC100837721 LOC100838784
LOC100839962 LOC100831127 LOC100821621 Bradi2g17933 LOC100844943 LOC100826734 LOC100833230 LOC100843696 LOC100827745 LOC100824843 LOC100820846 LOC100821638 LOC100836363 LOC100842603 LOC100843824 LOC100826600 LOC100822445 LOC100827866 LOC100827174 LOC100843255 LOC100831770 LOC100845278 LOC100835009 Bradi4g09970 LOC100844240
LOC100832506 LOC100833000 LOC100827669 LOC100827327 LOC100825598 Bradi2g18190 LOC100826422 LOC100824739 LOC100827606 LOC100831848 LOC100844575 LOC100833232 LOC104585560 LOC100842857 LOC100834833 LOC100834578 LOC100837874 LOC100830538 LOC100840397

Chromatin organisation > DNA methylation (84):
LOC100842776, LOC100823585, Bradi1g35608, LOC100836134, LOC100845608, LOC100838678, LOC100827881, LOC100839049, LOC100845957, LOC100839770, Bradi2g25760, LOC100838532, LOC100834153, LOC100826729, Bradi1g35820, LOC100826372, LOC100821561, LOC100831561, LOC100841585, LOC100835039, LOC100844776, LOC100830449, LOC100835888, LOC100823463, LOC100832905,
LOC100828729, LOC100833085, Bradi5g21800, LOC100823231, LOC100833705, LOC100846314, LOC100823889, LOC100835763, LOC100841444, LOC100843690, LOC100843874, LOC100846339, LOC100828996, LOC100846249, LOC100838087, LOC100824574, LOC100841912, LOC100825826, LOC100823274, LOC100844821, LOC100835013, LOC100824077, LOC100836046, LOC100831484, LOC100821791,
LOC100827544, LOC100829061, LOC100835941, LOC100844455, LOC100821394, LOC100843338, LOC100841571, LOC100821403, LOC100825241, LOC100845808, LOC100838258, LOC100846531, LOC100830376, LOC100829075, LOC100841332, LOC100838800, LOC100842582, LOC100825551, Bradi1g77873, LOC100845500, LOC100845074, LOC100845813, LOC100845391, LOC100825810, LOC100826958,
Bradi4g01325, LOC100829241, LOC100844361, Bradi1g68986, Bradi2g01861, LOC100832702, LOC100833985, LOC100839149, LOC104582943

Chromatin organisation > organelle machinery (6):
- LOC100824440 (uncharacterized LOC100824440)
- LOC100825851 (zinc finger CCCH domain-containing protein 19)
- LOC100827902 (protein TRI1)
- LOC100831587 (upstream activation factor subunit spp27)
- LOC100838408 (uncharacterized LOC100838408)
- LOC100845539 (upstream activation factor subunit UAF30)

Identifier: 12
Child terms with annotated genes: Chromatin organisation > chromatin structure (66); Chromatin organisation > histone chaperone activities (29); Chromatin organisation > post-translational histone modification (166); Chromatin organisation > nucleosome remodeling (94); Chromatin organisation > DNA methylation (84); Chromatin organisation > organelle machinery (6)
